Purine nucleoside salvage in Nocardia puris

Class: Purine metabolism. Proteins placed by automatic annotation (unreviewed entries).

Member: purine-nucleoside phosphorylase (EC 2.4.2.1). Genes: DFR74_114181 (A0A366D8M3)
  a purine 2'-deoxy-D-ribonucleoside + phosphate = a purine nucleobase + 2-deoxy-alpha-D-ribose 1-phosphate [RHEA:36431]
